MapMan bin: Lipid metabolism > sphingolipid biosynthesis > ceramide glucosyltransferase (GCS)
Species: Selaginella moellendorffii
Database: MapMan bin assignment (PLAZA 5.0)
Identifier: 5.4.12
Parent bin: Lipid metabolism > sphingolipid biosynthesis

Genes assigned to this bin (1):
- SMO367G0175
